Response to Drought

Organism: Cannabis sativa subsp. indica
Source: Plant Reactome R-CSK-9623744

Inferred computationally, by protein orthology, from the curated rice pathway; names of forms and residue numbers follow that pathway's proteins.

Parent pathway: Responses to stimuli: abiotic stimuli and stresses
Child pathways:
- HSFA7/ HSFA6B-regulatory network-induced by drought and ABA.
- Abscisic acid (ABA) mediated signaling

Genes (sub-pathways included) (5): PK01959.1, PK04564.1, PK14152.1, PK16033.1, PK16131.1